RNA biosynthesis > transcriptional regulation > AHL transcription factor superfamily > clade-B transcription factor (AHL)
Quercus lobata, MapMan bin assignment (PLAZA 5.0)

Identifier: 15.5.8.2
Parent bin: RNA biosynthesis > transcriptional regulation > AHL transcription factor superfamily

Genes assigned to this bin (13):
LOC115952204, LOC115955190, LOC115955547, LOC115970025, LOC115971164, LOC115971861, LOC115974708, LOC115980075, LOC115981501, LOC115981694, LOC115990418, QL12p034212, QL12p039461
